Pathway: Lipoic acid metabolism - Enterococcus saigonensis
KEGG pathway esg00785
Organism: Enterococcus saigonensis (Prokaryotes > Bacteria > Bacilli > Enterococcus)
The steps and any description are KEGG's general ones. This genome's genes are matched to them by orthology.
Class: Metabolism > Metabolism of cofactors and vitamins

[Pyruvate oxidation, pyruvate => acetyl-CoA (module M00307, complete in this genome)]
Step 1: Pyruvate + Thiamin diphosphate => 2-(alpha-Hydroxyethyl)thiamine diphosphate. Pyruvate + Thiamin diphosphate <=> 2-(alpha-Hydroxyethyl)thiamine diphosphate + CO2 (R00014, EC 1.2.4.1). Catalysed by pyruvate dehydrogenase E1 component subunit alpha: pdhA (EsVE80_15050); pyruvate dehydrogenase E1 component subunit beta: pdhB (EsVE80_15040).
Step 2: 2-(alpha-Hydroxyethyl)thiamine diphosphate + Enzyme N6-(lipoyl)lysine <=> [Dihydrolipoyllysine-residue acetyltransferase] S-acetyldihydrolipoyllysine + Thiamin diphosphate (R03270, EC 1.2.4.1). Catalysed by pyruvate dehydrogenase E1 component subunit alpha: pdhA; pyruvate dehydrogenase E1 component subunit beta: pdhB.
Step 3: [Dihydrolipoyllysine-residue acetyltransferase] S-acetyldihydrolipoyllysine => Acetyl-CoA + Enzyme N6-(dihydrolipoyl)lysine. Acetyl-CoA + Enzyme N6-(dihydrolipoyl)lysine <=> CoA + [Dihydrolipoyllysine-residue acetyltransferase] S-acetyldihydrolipoyllysine (R02569, EC 2.3.1.12). Catalysed by pyruvate dehydrogenase E2 component (dihydrolipoyllysine-residue acetyltransferase): aceF (EsVE80_15030).
- Alternative to steps 1-3: Pyruvate => Acetyl-CoA. Pyruvate + CoA + NAD+ <=> Acetyl-CoA + CO2 + NADH + H+ (R00209, EC 1.2.1.104). Catalysed by pyruvate dehydrogenase E1 component subunit alpha: pdhA; pyruvate dehydrogenase E1 component subunit beta: pdhB; dihydrolipoyl dehydrogenase: lpdA (EsVE80_15020); pyruvate dehydrogenase E2 component (dihydrolipoyllysine-residue acetyltransferase): aceF. Alternatively: 2 Reduced ferredoxin + Acetyl-CoA + CO2 + 2 H+ <=> 2 Oxidized ferredoxin + Pyruvate + CoA (R01196, EC 1.2.7.1). Catalysed by pyruvate-ferredoxin/flavodoxin oxidoreductase: EsVE80_11610. Alternatively: Pyruvate + CoA + Oxidized flavodoxin <=> Acetyl-CoA + CO2 + Reduced flavodoxin (R10866, EC 1.2.8.1). Catalysed by pyruvate-ferredoxin/flavodoxin oxidoreductase: EsVE80_11610.
Step 4: Enzyme N6-(dihydrolipoyl)lysine <=> Enzyme N6-(lipoyl)lysine. Enzyme N6-(dihydrolipoyl)lysine + NAD+ <=> Enzyme N6-(lipoyl)lysine + NADH + H+ (R07618, EC 1.8.1.4). Catalysed by dihydrolipoyl dehydrogenase: lpdA.

[Further reactions]
- Dihydrolipoylprotein <=> Lipoylprotein. Dihydrolipoylprotein + NAD+ <=> Lipoylprotein + NADH + H+ (R03815, EC 1.8.1.4). Catalysed by dihydrolipoyl dehydrogenase: lpdA.
- (R)-Lipoate => Lipoyl-AMP. ATP + (R)-Lipoate <=> Diphosphate + Lipoyl-AMP (R07770, EC 6.3.1.20). Catalysed by lipoate---protein ligase: lplA (EsVE80_07860).
- Octanoic acid => [Lipoyl-carrier protein E2]-N6-octanoyl-L-lysine. ATP + Octanoic acid + Lipoyl-carrier protein E2 <=> [Lipoyl-carrier protein E2]-N6-octanoyl-L-lysine + AMP + Diphosphate (R12429, EC 6.3.1.20). Catalysed by lipoate---protein ligase: lplA.
- (R)-Lipoate => Lipoylprotein. ATP + (R)-Lipoate + Glycine cleavage system H <=> Lipoylprotein + AMP + Diphosphate (R12433, EC 6.3.1.20). Catalysed by lipoate---protein ligase: lplA.
- Dihydrolipoate => Dihydrolipoyl-AMP. ATP + Dihydrolipoate <=> Dihydrolipoyl-AMP + Diphosphate (R12434). Catalysed by lipoate---protein ligase: lplA.
- (R)-Lipoate => Enzyme N6-(lipoyl)lysine. ATP + (R)-Lipoate + Lipoyl-carrier protein E2 <=> Enzyme N6-(lipoyl)lysine + AMP + Diphosphate (R12449, EC 6.3.1.20). Catalysed by lipoate---protein ligase: lplA.

[Other genes on the map]
- EsVE80_17390: lipoate--protein ligase
- gcvH (EsVE80_04440): glycine cleavage system protein H [K02437]

[Modules complete in this genome]
- Pyruvate oxidation, pyruvate => acetyl-CoA (M00307)
